MapMan bin: RNA processing > messenger ribonucleoparticle (mRNP) export > TREX/THO mRNP trafficking complex > mRNA export adaptor activities > UAP56-associated factor (UIEF)
Species: Zostera marina
Database: MapMan bin assignment (PLAZA 5.0)
Identifier: 16.10.1.2.2
Parent bin: RNA processing > messenger ribonucleoparticle (mRNP) export > TREX/THO mRNP trafficking complex > mRNA export adaptor activities

Genes assigned to this bin (1):
- Zosma05g25730
